# Amino sugar and nucleotide sugar metabolism - Woronichinia naegeliana
KEGG pathway wna00520
Organism: Woronichinia naegeliana (Prokaryotes > Bacteria > Cyanobacteriota > Woronichinia)
Genes are placed on KEGG's reference pathway by orthology. The organism may not use every step.
Only part of this genome's gene assignments is listed here.
Class: Metabolism > Glycan biosynthesis and metabolism

[UDP-MurNAc biosynthesis, Fru-6P => UDP-MurNAc (module M00995, complete in this genome)]
Step 1: D-Fructose 6-phosphate => D-Glucosamine 6-phosphate. L-Glutamine + D-Fructose 6-phosphate <=> L-Glutamate + D-Glucosamine 6-phosphate (R00768, EC 2.6.1.16). Catalysed by glutamine---fructose-6-phosphate transaminase (isomerizing): glmS (KA717_13765).
Step 2: D-Glucosamine 6-phosphate <=> alpha-D-Glucosamine 1-phosphate. alpha-D-Glucosamine 1-phosphate <=> D-Glucosamine 6-phosphate (R02060, EC 5.4.2.10). Catalysed by phosphoglucosamine mutase: glmM (KA717_27445).
Step 3: alpha-D-Glucosamine 1-phosphate => N-Acetyl-alpha-D-glucosamine 1-phosphate. Acetyl-CoA + alpha-D-Glucosamine 1-phosphate <=> CoA + N-Acetyl-alpha-D-glucosamine 1-phosphate (R05332, EC 2.3.1.157). Catalysed by bifunctional UDP-N-acetylglucosamine pyrophosphorylase / glucosamine-1-phosphate N-acetyltransferase: glmU (KA717_24620).
Step 4: N-Acetyl-alpha-D-glucosamine 1-phosphate => UDP-N-acetyl-alpha-D-glucosamine. UTP + N-Acetyl-alpha-D-glucosamine 1-phosphate <=> Diphosphate + UDP-N-acetyl-alpha-D-glucosamine (R00416, EC 2.7.7.23). Catalysed by bifunctional UDP-N-acetylglucosamine pyrophosphorylase / glucosamine-1-phosphate N-acetyltransferase: glmU.
Step 5: UDP-N-acetyl-alpha-D-glucosamine => UDP-N-acetyl-3-(1-carboxyvinyl)-D-glucosamine. Phosphoenolpyruvate + UDP-N-acetyl-alpha-D-glucosamine <=> UDP-N-acetyl-3-(1-carboxyvinyl)-D-glucosamine + Orthophosphate (R00660, EC 2.5.1.7). Catalysed by UDP-N-acetylglucosamine 1-carboxyvinyltransferase: murA (KA717_14250), KA717_37175.
Step 6: UDP-N-acetyl-3-(1-carboxyvinyl)-D-glucosamine => UDP-N-acetylmuramate. UDP-N-acetylmuramate + NAD+ <=> UDP-N-acetyl-3-(1-carboxyvinyl)-D-glucosamine + NADH + H+ (R03191, EC 1.3.1.98). Catalysed by UDP-N-acetylmuramate dehydrogenase: murB (KA717_36075), murB (KA717_37170). Alternatively: UDP-N-acetylmuramate + NADP+ <=> UDP-N-acetyl-3-(1-carboxyvinyl)-D-glucosamine + NADPH + H+ (R03192, EC 1.3.1.98). Catalysed by UDP-N-acetylmuramate dehydrogenase: murB.

[GDP-Man biosynthesis, Fru-6P => GDP-Man (module M01000, complete in this genome)]
Step 1: D-Fructose 6-phosphate <=> D-Mannose 6-phosphate. D-Mannose 6-phosphate <=> D-Fructose 6-phosphate (R00772, EC 5.3.1.8). Catalysed by mannose-6-phosphate isomerase: KA717_03550, KA717_31665.
Step 2: D-Mannose 6-phosphate <=> D-Mannose 1-phosphate (R01818, EC 5.4.2.8). Catalysed by mannose-1-phosphate guanylyltransferase / phosphomannomutase: KA717_06365.
Step 3: D-Mannose 1-phosphate <=> GDP-mannose. GTP + D-Mannose 1-phosphate <=> Diphosphate + GDP-mannose (R00885, EC 2.7.7.13). Catalysed by mannose-1-phosphate guanylyltransferase: KA717_30555; mannose-1-phosphate guanylyltransferase: KA717_07585; mannose-1-phosphate guanylyltransferase / phosphomannomutase: KA717_06365.

[UDP-Glc biosynthesis, Glc => UDP-Glc (module M00549, complete in this genome)]
Step 1: alpha-D-Glucose => alpha-D-Glucose 6-phosphate. ATP + alpha-D-Glucose <=> ADP + alpha-D-Glucose 6-phosphate (R01786, EC 2.7.1.2). Catalysed by glucokinase: glk (KA717_34595); glucokinase: KA717_12490.
Step 2: alpha-D-Glucose 6-phosphate <=> D-Glucose 1-phosphate. D-Glucose 1-phosphate <=> alpha-D-Glucose 6-phosphate (R00959, EC 5.4.2.2). Catalysed by phosphoglucomutase: pgm (KA717_04045).
Step 3: D-Glucose 1-phosphate <=> UDP-glucose. Reaction R00289.

[UDP-GlcA/GalA biosynthesis, UDP-Glc => UDP-GlcA => UDP-GalA (module M00999, complete in this genome)]
Step 1: UDP-glucose => UDP-glucuronate. UDP-glucose + H2O + 2 NAD+ <=> UDP-glucuronate + 2 NADH + 2 H+ (R00286, EC 1.1.1.22). Catalysed by UDPglucose 6-dehydrogenase: KA717_17210.
Step 2: UDP-glucuronate <=> UDP-D-galacturonate (R01385, EC 5.1.3.6). Catalysed by UDP-glucuronate 4-epimerase: KA717_37155, KA717_37490.

[Further reactions]
  1,6-Anhydro-N-acetyl-beta-muramate => N-Acetylmuramic acid 6-phosphate. ATP + 1,6-Anhydro-N-acetyl-beta-muramate + H2O <=> ADP + N-Acetylmuramic acid 6-phosphate (R12755, EC 2.7.1.170). Catalysed by anhydro-N-acetylmuramic acid kinase: KA717_13915.
  UDP-glucuronate => UDP-D-xylose. UDP-glucuronate <=> UDP-D-xylose + CO2 (R01384, EC 4.1.1.35). Catalysed by UDP-glucuronate decarboxylase: KA717_17215.
  UDP-glucose <=> UDP-alpha-D-galactose (R00291, EC 5.1.3.2). Catalysed by UDP-glucose 4-epimerase: galE (KA717_10710), galE (KA717_37560).
  UDP-N-acetyl-alpha-D-glucosamine <=> UDP-N-acetyl-D-mannosamine (R00420, EC 5.1.3.14). Catalysed by UDP-N-acetylglucosamine 2-epimerase (non-hydrolysing): wecB (KA717_11565).
  N-Acetyl-D-glucosamine <=> N-Acetyl-D-mannosamine (R01207, EC 5.1.3.8). Catalysed by N-acylglucosamine 2-epimerase: KA717_20230.
  N-Acetylmuramic acid 6-phosphate <=> N-Acetyl-D-glucosamine 6-phosphate. (R)-Lactate + N-Acetyl-D-glucosamine 6-phosphate <=> N-Acetylmuramic acid 6-phosphate + H2O (R08555, EC 4.2.1.126). Catalysed by N-acetylmuramic acid 6-phosphate etherase: murQ (KA717_04500).
  alpha-D-Glucose 6-phosphate <=> beta-D-Fructose 6-phosphate (R02740, EC 5.3.1.9). Catalysed by glucose-6-phosphate isomerase: KA717_03335.
  alpha-D-Glucose 6-phosphate <=> D-Fructose 6-phosphate (R13199, EC 5.3.1.9). Catalysed by glucose-6-phosphate isomerase: KA717_03335.
  D-Glucose 1-phosphate <=> ADP-glucose. ATP + D-Glucose 1-phosphate <=> Diphosphate + ADP-glucose (R00948, EC 2.7.7.27). Catalysed by glucose-1-phosphate adenylyltransferase: KA717_11235.
  D-Glucose 1-phosphate <=> CDP-glucose. CTP + D-Glucose 1-phosphate <=> Diphosphate + CDP-glucose (R00956, EC 2.7.7.33). Catalysed by glucose-1-phosphate cytidylyltransferase: rfbF (KA717_37345).
  D-Glucose 1-phosphate => dTDP-glucose. dTTP + D-Glucose 1-phosphate <=> Diphosphate + dTDP-glucose (R02328, EC 2.7.7.24). Catalysed by glucose-1-phosphate thymidylyltransferase: KA717_06010.
  UDP-glucose => UDP-6-sulfoquinovose. UDP-glucose + Sulfite <=> UDP-6-sulfoquinovose + H2O (R05775, EC 3.13.1.1). Catalysed by UDP-sulfoquinovose synthase: KA717_12285.

[Modules complete in this genome]
  UDP-Glc biosynthesis, Glc => UDP-Glc (M00549)
  UDP-GlcNAc biosynthesis, prokaryotes, Fru-6P => UDP-GlcNAc (M00909)
  UDP-MurNAc biosynthesis, Fru-6P => UDP-MurNAc (M00995)
  UDP-GlcA/GalA biosynthesis, UDP-Glc => UDP-GlcA => UDP-GalA (M00999)
  GDP-Man biosynthesis, Fru-6P => GDP-Man (M01000)
